A KEGG organism pathway
Organism: Micromonospora sagamiensis (Prokaryotes > Bacteria > Actinomycetota > Micromonospora)
The steps and any description are KEGG's general ones. This genome's genes are matched to them by orthology.

Interactions and regulation (reference wiring, genes placed by orthology):
Key: -> activation, -| inhibition, => induced expression, =| repressed expression, --- binding, -+- dissociation, ..> indirect effect, -/- lost interaction, ... state change.
Orthophosphate is linked to the complex of pstB + GCM10017556_19760 [pstA] + pstC + GCM10017556_19780 [pstS] (relation type not given)
Teichoic acid is linked to the complex of GCM10017556_43480 [tagH] + GCM10017556_43490 [tagG] (relation type not given)
Alkanesulfonate is linked to the complex of GCM10017556_15500 [ssuB] + ssuC + GCM10017556_15490 [ssuA] (relation type not given)
Lipo-oligosaccharide is linked to the complex of GCM10017556_10560 [nodI] + GCM10017556_10540 [nodJ]/GCM10017556_10550 [nodJ] (relation type not given)
Hemine is linked to the complex of GCM10017556_23320 [hrtA] + GCM10017556_23310 [hrtB] (relation type not given)
Oleandomycin is linked to the complex of GCM10017556_38320 [oleC4] + GCM10017556_38330 [oleC5] (relation type not given)
Spermidine/Putrescine is linked to the complex of GCM10017556_35280 [potA] + GCM10017556_35290 [potB] + GCM10017556_35300 [potC] + GCM10017556_35270 [potD] (relation type not given)
Fe3+ is linked to the complex of GCM10017556_03250 [afuC]/GCM10017556_09430 [afuC] + GCM10017556_03240 [afuB]/GCM10017556_09420 [afuB] + GCM10017556_03230 [afuA]/GCM10017556_09440 [afuA] (relation type not given)
Molybdate is linked to the complex of GCM10017556_56020 [modC] + GCM10017556_56030 [modB] + GCM10017556_56040 [modA] (relation type not given)
L-Glutamate is linked to the complex of GCM10017556_40990 [gluA] + GCM10017556_40960 [gluD] + GCM10017556_40970 [gluC] + GCM10017556_21620 [gluB]/GCM10017556_40980 [gluB] (relation type not given)
Maltose/Maltodextrin is linked to GCM10017556_03760 [msmX] group (GCM10017556_03760 [msmX], GCM10017556_20560 [msmX], GCM10017556_31010 [msmX], GCM10017556_58100 [msmX]) (relation type not given)
Betaine/Choline/L-Proline is linked to the complex of GCM10017556_21170 [opuA] + proW/GCM10017556_21160 [opuBD] + GCM10017556_21140 [opuC] (relation type not given)
Galactose oligosaccharide/Cyclomaltodextrin/Maltodextrin is linked to the complex of GCM10017556_03760 [msmX] group + GCM10017556_33170 [ganQ] + GCM10017556_33160 [ganP] + GCM10017556_33150 [cycB] (relation type not given)
L-Valine/L-Leucine/L-Isoleucine is linked to the complex of livF group (livF, GCM10017556_00170 [livF], GCM10017556_06040 [livF], GCM10017556_18530 [livF], GCM10017556_46200 [livF]) + livG group (livG, GCM10017556_00180 [livG], GCM10017556_06050 [livG], GCM10017556_18540 [livG], GCM10017556_46190 [livG]) + livM group (livM, GCM10017556_00190 [livM], GCM10017556_06060 [livM], GCM10017556_18510 [livM], GCM10017556_46230 [livM]) + livH/GCM10017556_00200 [livH]/GCM10017556_46220 [livH] + livK group (livK, GCM10017556_00210 [livK], GCM10017556_06080 [livK], GCM10017556_17260 [livK], GCM10017556_18550 [livK], GCM10017556_25410 [livK], GCM10017556_28100 [livK], GCM10017556_46210 [livK]) (relation type not given)
Melibiose/Raffinose/Isomaltotriose is linked to the complex of GCM10017556_03760 [msmX] group + GCM10017556_51560 [msmG]/GCM10017556_53170 [msmG] + yurN/GCM10017556_42910 [msmF]/GCM10017556_53160 [msmF] + yurO/GCM10017556_53150 [msmE] (relation type not given)
Mannitol/D-Sorbitol is linked to GCM10017556_03760 [msmX] group (relation type not given)
D-Methionine is linked to the complex of metN2/metN + metI2/GCM10017556_51610 [metI] + GCM10017556_02320 [metQ]/GCM10017556_51600 [metQ] (relation type not given)
Sucrose/Maltose/alpha,alpha-Trehalose is linked to the complex of GCM10017556_13120 [aglE]/GCM10017556_36760 [aglE] + GCM10017556_03760 [msmX] group + GCM10017556_13140 [aglG] + GCM10017556_13130 [aglF] (relation type not given)
Aldotetraouronic acid is linked to the complex of GCM10017556_56680 [lplC] + GCM10017556_56690 [lplB] + GCM10017556_56700 [lplA] (relation type not given)
Oligopeptide is linked to the complex of GCM10017556_16580 [oppF] + GCM10017556_16590 [oppD] + GCM10017556_16600 [oppC] + GCM10017556_16610 [oppB] + GCM10017556_16620 [oppA] (relation type not given)
alpha,alpha-Trehalose/Maltose is linked to the complex of GCM10017556_03770 [thuG] + GCM10017556_03780 [thuF] + GCM10017556_03790 [thuE] (relation type not given)
N-Acetyl-D-glucosamine is linked to the complex of GCM10017556_01940 [ngcG]/GCM10017556_04210 [ngcG] + GCM10017556_01930 [ngcF]/GCM10017556_04220 [ngcF] + GCM10017556_01920 [ngcE]/GCM10017556_04230 [ngcE] (relation type not given)
Cellobiose is linked to the complex of GCM10017556_03760 [msmX] group + GCM10017556_19400 [cebG]/GCM10017556_41990 [cebG] + cebF/GCM10017556_41980 [cebF] + cebE (relation type not given)
alpha-1,5-L-Arabinobiose/alpha-1,5-L-Arabinotriose/alpha-1,5-L-Arabinotetraose is linked to GCM10017556_03760 [msmX] group (relation type not given)
Chitobiose is linked to the complex of GCM10017556_11210 [dasC] + GCM10017556_11220 [dasB] + GCM10017556_11230 [dasA] + GCM10017556_03760 [msmX] group (relation type not given)
Coelichelin/Fe-enterobactin is linked to the complex of GCM10017556_02210 [fagD] + GCM10017556_02220 [fepD] + GCM10017556_02240 [fepC] + fepG (relation type not given)
Fe(III)hydroxamate is linked to the complex of GCM10017556_31420 [fhuD] + GCM10017556_31410 [fhuB] + GCM10017556_31430 [fhuC] (relation type not given)
D-Glucose/D-Mannose is linked to GCM10017556_03760 [msmX] group (relation type not given)
Adenosine/Inosine/Uridine is linked to the complex of GCM10017556_33200 [bmpA] + GCM10017556_33230 [nupC] + GCM10017556_33210 [nupA] + GCM10017556_33220 [nupB] (relation type not given)
Zinc cation is linked to the complex of GCM10017556_10770 [znuC] + GCM10017556_10780 [znuB] + GCM10017556_10760 [znuA] (relation type not given)
D-Xylose is linked to the complex of GCM10017556_16870 [xylG] + GCM10017556_16880 [xylH] + GCM10017556_16860 [xylF] (relation type not given)
AI-2/D-Ribose/D-Xylose is linked to the complex of araG/GCM10017556_10510 [rbsA]/GCM10017556_45180 [rbsA] + GCM10017556_04490 [rbsC] group (GCM10017556_04490 [rbsC], GCM10017556_10500 [rbsC], GCM10017556_45160 [rbsC], GCM10017556_45170 [rbsC], GCM10017556_56280 [rbsC]) + GCM10017556_04470 [rbsB] group (GCM10017556_04470 [rbsB], GCM10017556_10490 [rbsB], GCM10017556_45190 [rbsB], GCM10017556_56290 [rbsB]) (relation type not given)
D-Galactofuranose is linked to the complex of GCM10017556_57330 [ytfQ] + GCM10017556_57320 [ytfR] + GCM10017556_57300 [ytfT]/GCM10017556_57310 [ytfT] (relation type not given)
Cobalt ion is linked to the complex of GCM10017556_52020 [cbiQ] + cbiM + GCM10017556_52010 [cbiO] + cbiN (relation type not given)
Nickel is linked to the complex of GCM10017556_52020 [cbiQ] + cbiM + GCM10017556_52010 [cbiO] (relation type not given)
Biotin is linked to GCM10017556_10900 [ecfT]/GCM10017556_51860 [ecfT] (relation type not given)
sn-Glycerol 3-phosphate is linked to the complex of GCM10017556_00660 [ugpE] + GCM10017556_00650 [ugpA] + GCM10017556_00670 [ugpB] (relation type not given)

Genes:
GCM10017556_15490: lipoprotein [K15553]
ssuC (GCM10017556_15510): sulfate ABC transporter permease [K15554]
GCM10017556_15500: ABC transporter ATP-binding protein [K15555; EC 7.6.2.14]
GCM10017556_56040: molybdate-binding protein [K02020]
GCM10017556_56030: molybdate ABC transporter permease [K02018]
GCM10017556_56020: ABC transporter ATP-binding protein [K02017; EC 7.3.2.5]
GCM10017556_03230: iron ABC transporter substrate-binding protein [K02012]
GCM10017556_09440: iron ABC transporter substrate-binding protein [K02012]
GCM10017556_03240: ABC transporter permease [K02011]
GCM10017556_09420: iron ABC transporter permease [K02011]
GCM10017556_03250: ABC transporter [K02010; EC 7.2.2.7]
GCM10017556_09430: spermidine/putrescine ABC transporter ATP-binding protein [K02010; EC 7.2.2.7]
GCM10017556_35270: ABC transporter substrate-binding protein [K11069]
GCM10017556_35300: ABC transporter permease [K11070]
GCM10017556_35290: ABC transporter permease [K11071]
GCM10017556_35280: polyamine-transporting ATPase [K11072; EC 7.6.2.11]
GCM10017556_21140: hypothetical protein [K05845]
proW (GCM10017556_21150): glycine/betaine ABC transporter permease [K05846]
GCM10017556_21160: glycine/betaine ABC transporter permease [K05846]
GCM10017556_21170: ABC transporter [K05847; EC 7.6.2.9]
GCM10017556_03760: ABC transporter ATP-binding protein [K10112; EC 7.5.2.-]
GCM10017556_20560: sugar ABC transporter ATP-binding protein [K10112; EC 7.5.2.-]
GCM10017556_31010: sugar ABC transporter ATP-binding protein [K10112; EC 7.5.2.-]
GCM10017556_58100: ABC transporter ATP-binding protein [K10112; EC 7.5.2.-]
GCM10017556_33150: sugar ABC transporter substrate-binding protein [K15770]
GCM10017556_33160: sugar ABC transporter permease [K15771]
GCM10017556_33170: sugar ABC transporter permease [K15772]
yurO (GCM10017556_51540): sugar ABC transporter substrate-binding protein [K10117]
GCM10017556_53150: ABC transporter substrate-binding protein [K10117]
GCM10017556_42910: sugar ABC transporter permease [K10118]
yurN (GCM10017556_51550): sugar ABC transporter permease [K10118]
GCM10017556_53160: sugar ABC transporter permease [K10118]
GCM10017556_51560: sugar ABC transporter permease [K10119]
GCM10017556_53170: sugar ABC transporter permease [K10119]
GCM10017556_13120: alpha-glucoside ABC transporter substrate-binding protein [K10232]
GCM10017556_36760: ABC transporter substrate-binding protein [K10232]
GCM10017556_13130: alpha-glucoside ABC transporter permease [K10233]
GCM10017556_13140: sugar ABC transporter permease [K10234]
GCM10017556_56700: sugar ABC transporter substrate-binding protein [K17318]
GCM10017556_56690: polysaccharide ABC transporter ATP-binding protein [K17319]
GCM10017556_56680: ABC transporter permease [K17320]
GCM10017556_03790: sugar ABC transporter substrate-binding protein [K10236]
GCM10017556_03780: sugar ABC transporter permease [K10237]
GCM10017556_03770: sugar ABC transporter permease [K10238]
GCM10017556_01920: carbohydrate ABC transporter, N-acetylglucosamine/diacetylchitobiose-binding protein [K10200]
GCM10017556_04230: carbohydrate ABC transporter, N-acetylglucosamine/diacetylchitobiose-binding protein [K10200]
GCM10017556_01930: sugar ABC transporter permease [K10201]
GCM10017556_04220: sugar ABC transporter permease [K10201]
GCM10017556_01940: sugar ABC transporter permease [K10202]
GCM10017556_04210: sugar ABC transporter permease [K10202]
cebE (GCM10017556_19380): ABC transporter substrate-binding protein [K10240]
cebE (GCM10017556_41970): ABC transporter substrate-binding protein [K10240]
cebF (GCM10017556_19390): sugar ABC transporter permease [K10241]
GCM10017556_41980: ABC transporter permease [K10241]
GCM10017556_19400: sugar ABC transporter permease [K10242]
GCM10017556_41990: sugar ABC transporter permease [K10242]
GCM10017556_11230: ABC transporter substrate-binding protein [K17329]
GCM10017556_11220: sugar ABC transporter permease [K17330]
GCM10017556_11210: sugar ABC transporter permease [K17331]
GCM10017556_33200: BMP family ABC transporter substrate-binding protein [K07335]
GCM10017556_33220: hypothetical protein [K23535]
GCM10017556_33230: ABC transporter permease [K23536]
GCM10017556_33210: ABC transporter [K23537]
GCM10017556_04470: ABC transporter substrate-binding protein [K10439]
GCM10017556_10490: sugar ABC transporter substrate-binding protein [K10439]
GCM10017556_45190: ABC transporter substrate-binding protein [K10439]
GCM10017556_56290: sugar ABC transporter substrate-binding protein [K10439]
GCM10017556_04490: ABC transporter permease [K10440]
GCM10017556_10500: ABC transporter [K10440]
GCM10017556_45160: ABC transporter permease [K10440]
GCM10017556_45170: ABC transporter permease [K10440]
GCM10017556_56280: ABC transporter permease [K10440]
araG (GCM10017556_04480): ABC transporter [K10441; EC 7.5.2.7]
GCM10017556_10510: sugar ABC transporter ATP-binding protein [K10441; EC 7.5.2.7]
GCM10017556_45180: ABC transporter ATP-binding protein [K10441; EC 7.5.2.7]
rbsD2 (GCM10017556_56310): L-fucose mutarotase [K06726; EC 5.4.99.62]
GCM10017556_57330: LacI family transcriptional regulator [K23508]
GCM10017556_57300: sugar ABC transporter permease [K23509]
GCM10017556_57310: sugar ABC transporter permease [K23509]
GCM10017556_57320: sugar ABC transporter ATP-binding protein [K10820; EC 7.5.2.9]
GCM10017556_16860: sugar ABC transporter substrate-binding protein [K10543]
GCM10017556_16880: ABC transporter permease [K10544]
GCM10017556_16870: sugar ABC transporter ATP-binding protein [K10545; EC 7.5.2.10]
GCM10017556_00670: ABC transporter substrate-binding protein [K05813]
GCM10017556_00650: glycerol-3-phosphate ABC transporter permease [K05814]
GCM10017556_00660: ABC transporter permease [K05815]
GCM10017556_19780: phosphate-binding protein [K02040]
pstC (GCM10017556_19770): phosphate transport system permease protein [K02037]
GCM10017556_19760: phosphate transport system permease protein PstA [K02038]
pstB (GCM10017556_19750): phosphate import ATP-binding protein PstB [K02036; EC 7.3.2.1]
GCM10017556_21620: hypothetical protein [K10005]
GCM10017556_40980: ABC transporter substrate-binding protein [K10005]
GCM10017556_40970: amino acid ABC transporter permease [K10006]
GCM10017556_40960: amino acid ABC transporter permease [K10007]
GCM10017556_40990: arginine ABC transporter ATP-binding protein [K10008; EC 7.4.2.1]
GCM10017556_00210: ABC transporter substrate-binding protein [K01999]
GCM10017556_06080: branched chain amino acid ABC transporter substrate-binding protein [K01999]
GCM10017556_17260: branched-chain amino acid ABC transporter [K01999]
GCM10017556_18550: ABC transporter substrate-binding protein [K01999]
GCM10017556_25410: branched chain amino acid ABC transporter substrate-binding protein [K01999]
GCM10017556_28100: hypothetical protein [K01999]
GCM10017556_46210: ABC transporter permease [K01999]
livK (GCM10017556_51250): ABC transporter substrate-binding protein [K01999]
GCM10017556_00200: branched-chain amino acid ABC transporter permease [K01997]
livH (GCM10017556_06070): branched-chain amino acid ABC transporter permease [K01997]
livH (GCM10017556_18520): branched-chain amino acid ABC transporter permease [K01997]
GCM10017556_46220: branched-chain amino acid ABC transporter permease [K01997]
livH (GCM10017556_51230): branched-chain amino acid ABC transporter permease [K01997]
GCM10017556_00190: branched-chain amino acid ABC transporter permease [K01998]
GCM10017556_06060: branched-chain amino acid ABC transporter permease [K01998]
GCM10017556_18510: branched-chain amino acid ABC transporter permease [K01998]
GCM10017556_46230: branched-chain amino acid ABC transporter permease [K01998]
livM (GCM10017556_51240): branched-chain amino acid ABC transporter permease [K01998]
GCM10017556_00180: ABC transporter ATP-binding protein [K01995]
GCM10017556_06050: ABC transporter ATP-binding protein [K01995]
GCM10017556_18540: ABC transporter ATP-binding protein [K01995]
GCM10017556_46190: ABC transporter ATP-binding protein [K01995]
livG (GCM10017556_51210): ABC transporter ATP-binding protein [K01995]
GCM10017556_00170: ABC transporter ATP-binding protein [K01996]
GCM10017556_06040: ABC transporter ATP-binding protein [K01996]
GCM10017556_18530: ABC transporter ATP-binding protein [K01996]
GCM10017556_46200: ABC transporter ATP-binding protein [K01996]
livF (GCM10017556_51220): ABC transporter ATP-binding protein [K01996]
GCM10017556_02320: lipoprotein [K02073]
GCM10017556_51600: lipoprotein [K02073]
metI2 (GCM10017556_02330): methionine ABC transporter permease [K02072]
GCM10017556_51610: ABC transporter permease [K02072]
metN2 (GCM10017556_02340): D-methionine ABC transporter ATP-binding protein [K02071]
metN (GCM10017556_51620): methionine import ATP-binding protein MetN [K02071]
GCM10017556_16620: putative peptide ABC transporter DppA [K15580]
GCM10017556_16610: ABC transporter permease [K15581]
GCM10017556_16600: peptide ABC transporter permease [K15582]
GCM10017556_16590: ABC transporter ATP-binding protein [K15583]
GCM10017556_16580: ABC transporter ATP-binding protein [K10823]
GCM10017556_02210: iron ABC transporter substrate-binding protein [K25286]
GCM10017556_02220: ABC transporter permease [K23186]
fepG (GCM10017556_02230): iron-enterobactin transporter permease [K23187]
GCM10017556_02240: ABC transporter [K23188; EC 7.2.2.17, 7.2.2.-]
GCM10017556_31420: ABC transporter substrate-binding protein [K23227]
GCM10017556_31410: iron-hydroxamate transporter permease subunit [K23228]
GCM10017556_31430: ABC transporter ATP-binding protein [K10829; EC 7.2.2.16]
GCM10017556_10760: zinc ABC transporter substrate-binding protein [K09815]
GCM10017556_10780: ABC transporter [K09816]
GCM10017556_10770: ABC transporter [K09817; EC 7.2.2.20]
cbiN (GCM10017556_52030): cobalt transport protein CbiN [K02009]
cbiM (GCM10017556_52040): cobalt transport protein CbiM [K02007]
GCM10017556_52020: cobalt ECF transporter T component CbiQ [K02008]
GCM10017556_52010: putative ABC transporter ATP-binding protein [K02006]
GCM10017556_10900: ABC transporter [K16785]
GCM10017556_51860: hypothetical protein [K16785]
GCM10017556_43490: transport permease protein [K09692]
GCM10017556_43480: ABC transporter ATP-binding protein [K09693; EC 7.5.2.4]
GCM10017556_10540: transport permease protein [K09694]
GCM10017556_10550: transport permease protein [K09694]
GCM10017556_10560: ABC transporter [K09695]
GCM10017556_23310: ABC transporter substrate-binding protein [K09813]
GCM10017556_23320: ABC transporter ATP-binding protein [K09814; EC 7.6.2.-]
GCM10017556_38330: transport permease protein [K18233]
GCM10017556_38320: daunorubicin resistance protein DrrA family ABC transporter ATP-binding protein [K18232]
ftsX (GCM10017556_35720): cell division protein FtsX [K09811]
GCM10017556_35710: cell division ATP-binding protein FtsE [K09812]
GCM10017556_33680: ABC transporter ATP-binding protein [K18887]
GCM10017556_33670: multidrug ABC transporter ATP-binding protein [K18888]
GCM10017556_33370: hypothetical protein [K16012]
GCM10017556_33380: thiol reductant ABC exporter subunit CydD [K16013]
GCM10017556_57420: ABC transporter ATPase [K18230]

This pathway is ABC transporters - Micromonospora sagamiensis.
KEGG pathway msag02010
Class: Environmental Information Processing > Membrane transport
